Pathway: Riboflavin metabolism - Methylobacterium aquaticum
KEGG pathway maqu00740
Organism: Methylobacterium aquaticum (Prokaryotes > Bacteria > Alphaproteobacteria > Methylobacterium)
Projected from a reference pathway through KEGG orthologs, so not all of it need apply to this organism.
Class: Metabolism > Metabolism of cofactors and vitamins

Riboflavin biosynthesis, plants and bacteria, GTP => riboflavin/FMN/FAD (module M00125, partly present)
Step 1: GTP => 2,5-Diamino-6-(5-phospho-D-ribosylamino)pyrimidin-4(3H)-one. GTP + 4 H2O <=> Formate + 2,5-Diamino-6-(5-phospho-D-ribosylamino)pyrimidin-4(3H)-one + 2 Orthophosphate (R00425, EC 3.5.4.25). Catalysed by GTP cyclohydrolase II: ribA (Maq22A_c00175); 3,4-dihydroxy 2-butanone 4-phosphate synthase / GTP cyclohydrolase II: ribB (Maq22A_c15490).
Step 2: 2,5-Diamino-6-(5-phospho-D-ribosylamino)pyrimidin-4(3H)-one => 5-Amino-6-(5'-phosphoribosylamino)uracil. 2,5-Diamino-6-(5-phospho-D-ribosylamino)pyrimidin-4(3H)-one + H2O <=> 5-Amino-6-(5'-phosphoribosylamino)uracil + Ammonia (R03459, EC 3.5.4.26). Catalysed by diaminohydroxyphosphoribosylaminopyrimidine deaminase / 5-amino-6-(5-phosphoribosylamino)uracil reductase: ribD (Maq22A_c24925).
Step 3: 5-Amino-6-(5'-phosphoribosylamino)uracil => 5-Amino-6-(5'-phospho-D-ribitylamino)uracil. 5-Amino-6-(5'-phospho-D-ribitylamino)uracil + NADP+ <=> 5-Amino-6-(5'-phosphoribosylamino)uracil + NADPH + H+ (R03458, EC 1.1.1.193). Catalysed by diaminohydroxyphosphoribosylaminopyrimidine deaminase / 5-amino-6-(5-phosphoribosylamino)uracil reductase: ribD.
Step 4: 5-Amino-6-(5'-phospho-D-ribitylamino)uracil => 5-Amino-6-(1-D-ribitylamino)uracil. Reaction R07280. No gene is listed for this step.
Step 5: New starting compound: D-Ribulose 5-phosphate => L-3,4-Dihydroxybutan-2-one 4-phosphate. D-Ribulose 5-phosphate <=> L-3,4-Dihydroxybutan-2-one 4-phosphate + Formate (R07281, EC 4.1.99.12). Catalysed by 3,4-dihydroxy 2-butanone 4-phosphate synthase / GTP cyclohydrolase II: ribB.
Step 6: 5-Amino-6-(1-D-ribitylamino)uracil + L-3,4-Dihydroxybutan-2-one 4-phosphate => 6,7-Dimethyl-8-(D-ribityl)lumazine. 5-Amino-6-(1-D-ribitylamino)uracil + L-3,4-Dihydroxybutan-2-one 4-phosphate <=> 6,7-Dimethyl-8-(D-ribityl)lumazine + 2 H2O + Orthophosphate (R04457, EC 2.5.1.78). Catalysed by 6,7-dimethyl-8-ribityllumazine synthase: ribH (Maq22A_1p33320).
Step 7: 6,7-Dimethyl-8-(D-ribityl)lumazine => Riboflavin. 2 6,7-Dimethyl-8-(D-ribityl)lumazine <=> Riboflavin + 5-Amino-6-(1-D-ribitylamino)uracil (R00066, EC 2.5.1.9). Catalysed by riboflavin synthase: ribC (Maq22A_c24930).
Step 8: Riboflavin => FMN. ATP + Riboflavin <=> ADP + FMN (R00549, EC 2.7.1.26). Catalysed by riboflavin kinase / FMN adenylyltransferase: ribF (Maq22A_c10535).
Step 9: FMN => FAD. ATP + FMN <=> Diphosphate + FAD (R00161, EC 2.7.7.2). Catalysed by riboflavin kinase / FMN adenylyltransferase: ribF.

Further reactions
* FMN => Riboflavin. FMN + H2O <=> Riboflavin + Orthophosphate (R00548, EC 3.1.3.2). Catalysed by acid phosphatase (class A): pgpB (Maq22A_c00595).
* Reduced FMN => Dimethylbenzimidazole. Reduced FMN + Oxygen <=> Dimethylbenzimidazole + D-Erythrose 4-phosphate + H2O (R09083, EC 1.13.11.79). Catalysed by 5,6-dimethylbenzimidazole synthase: nfnB (Maq22A_c24535).
* Dimethylallyl phosphate + Reduced FMN => Prenylated FMNH2. Dimethylallyl phosphate + Reduced FMN <=> Prenylated FMNH2 + Orthophosphate (R11225, EC 2.5.1.129). Catalysed by flavin prenyltransferase: ubiX (Maq22A_c13960).
* FMN => Reduced FMN. Reduced FMN + NADP+ <=> FMN + NADPH + H+ (R05706, EC 1.5.1.38). Catalysed by FMN reductase: Maq22A_c11880, Maq22A_c20950.
